Isoprenoid biosynthesis in Guyparkeria halophila sp2

Genome GCF_009734265.1 (Gammaproteobacteria); 8 of 18 orthologous groups present.

- GpsA, Glycerol-3-phosphate dehydrogenase (COG0240; EC 1.1.1.94): GM160_RS11640 (WP_136867410.1, 335 aa)
- Dxr, 1-deoxy-D-xylulose 5-phosphate reductoisomerase (COG0743; EC 1.1.1.267): GM160_RS09055 (WP_231505757.1, 415 aa)
- IspA, Geranylgeranyl pyrophosphate synthase (COG0142; EC 2.5.1.10): GM160_RS02585 (WP_197039194.1, 327 aa), GM160_RS11390 (WP_156575481.1, 325 aa)
- IspD, 2-C-methyl-D-erythritol 4-phosphate cytidylyltransferase (COG1211; EC 2.7.7.60): GM160_RS04750 (WP_156573581.1, 264 aa)
- IspE, 4-diphosphocytidyl-2-C-methyl-D-erythritol 2-phosphate synthase (COG1947; EC 2.7.1.148): GM160_RS06100 (WP_156573938.1, 318 aa)
- IspF, 2-C-methyl-D-erythritol 2,4-cyclodiphosphate synthase (COG0245; EC 4.6.1.12): GM160_RS04755 (WP_197039242.1, 164 aa)
- IspG, 4-hydroxy-3-methylbut-2-enyl diphosphate synthase IspG/GcpE (COG0821; EC 1.17.7.1;EC 1.17.7.3): GM160_RS00445 (WP_136867942.1, 373 aa)
- IspH, 4-Hydroxy-3-methylbut-2-enyl diphosphate reductase IspH (COG0761; EC 1.17.7.4): GM160_RS00575 (WP_156227356.1, 313 aa)
Not found in this genome: GlpA (COG0578), DAK1 (COG2376), GldA (COG0371), PksG (COG3425), HMG1 (COG1257), ERG12 (COG1577), ERG8 (COG3890), MVD1 (COG3407), Idi (COG1443), LldD (COG1304)
